L-arginine biosynthesis in Thermogemmatispora aurantia

Class: Amino-acid biosynthesis. Proteins placed by automatic annotation (unreviewed entries).

Sub-pathway: N(2)-acetyl-L-ornithine from L-glutamate
Step 1 of 4: amino-acid N-acetyltransferase (EC 2.3.1.1); glutamate N-acetyltransferase (EC 2.3.1.35). Genes: argJ (KTAU_03010, A0A5J4K1J2)
  L-glutamate + acetyl-CoA = N-acetyl-L-glutamate + CoA + H(+) [RHEA:24292]
  N(2)-acetyl-L-ornithine + L-glutamate = N-acetyl-L-glutamate + L-ornithine [RHEA:15349]
Step 2 of 4: acetylglutamate kinase (EC 2.7.2.8). Genes: argB (KTAU_21990, A0A5J4K909)
  N-acetyl-L-glutamate + ATP = N-acetyl-L-glutamyl 5-phosphate + ADP [RHEA:14629]
Step 3 of 4: N-acetyl-gamma-glutamyl-phosphate reductase (EC 1.2.1.38). Genes: argC_2 (KTAU_22000, A0A5J4K7L6)
  N-acetyl-L-glutamate 5-semialdehyde + phosphate + NADP(+) = N-acetyl-L-glutamyl 5-phosphate + NADPH + H(+) [RHEA:21588]
Step 4 of 4: acetylornithine transaminase (EC 2.6.1.11). Genes: argD (KTAU_03020, A0A5J4JVS1)
  N(2)-acetyl-L-ornithine + 2-oxoglutarate = N-acetyl-L-glutamate 5-semialdehyde + L-glutamate [RHEA:18049]

Sub-pathway: carbamoyl phosphate from bicarbonate
Step 1 of 1: carbamoyl-phosphate synthase (glutamine-hydrolyzing) (EC 6.3.5.5). Genes: carA (KTAU_11670, A0A5J4K778)
  hydrogencarbonate + L-glutamine + 2 ATP + H2O = carbamoyl phosphate + L-glutamate + 2 ADP + phosphate + 2 H(+) [RHEA:18633]
  L-glutamine + H2O = L-glutamate + NH4(+) [RHEA:15889]

Sub-pathway: L-arginine from L-ornithine and carbamoyl phosphate
Step 2 of 3: argininosuccinate synthase (EC 6.3.4.5). Genes: argG (KTAU_10450, A0A5J4JZ66)
  L-citrulline + L-aspartate + ATP = 2-(N(omega)-L-arginino)succinate + AMP + diphosphate + H(+) [RHEA:10932]
Step 3 of 3: argininosuccinate lyase (EC 4.3.2.1). Genes: argH (KTAU_10440, A0A5J4K6X6)
  2-(N(omega)-L-arginino)succinate = fumarate + L-arginine [RHEA:24020]

Not placed at a step:
Other members. Genes: KTAU_10430 (A0A5J4K8D6)
